Pathway: Toll-like receptor signaling pathway - Moschus berezovskii (Chinese forest musk deer)
KEGG pathway mbez04620
Organism: Moschus berezovskii (Chinese forest musk deer) (Eukaryotes > Animals > Mammals > Artiodactyla)
Genes are placed on KEGG's reference pathway by orthology. The organism may not use every step.
Class: Organismal Systems > Immune system

Specific families of pattern recognition receptors are responsible for detecting microbial pathogens and generating innate immune responses. Toll-like receptors (TLRs) are membrane-bound receptors identified as homologs of Toll in Drosophila. Mammalian TLRs are expressed on innate immune cells, such as macrophages and dendritic cells, and respond to the membrane components of Gram-positive or Gram-negative bacteria. Pathogen recognition by TLRs provokes rapid activation of innate immunity by inducing production of proinflammatory cytokines and upregulation of costimulatory molecules. TLR signaling pathways are separated into two groups: a MyD88-dependent pathway that leads to the production of proinflammatory cytokines with quick activation of NF-{kappa}B and MAPK, and a MyD88-independent pathway associated with the induction of IFN-beta and IFN-inducible genes, and maturation of dendritic cells with slow activation of NF-{kappa}B and MAPK.

## Interactions and regulation (reference wiring, genes placed by orthology)
* Key: -> activation, -| inhibition, => induced expression, =| repressed expression, --- binding, -+- dissociation, ..> indirect effect, -/- lost interaction, ... state change.
* TLR1 --- TLR2
* TLR2 -> RAC1/129539810 [RAC1]/129554914 [RAC1]; the complex of MYD88 + TOLLIP + TIRAP
* RAC1/129539810 [RAC1]/129554914 [RAC1] -> PIK3CB group (PIK3CB, PIK3CD, PIK3R3, PIK3R1, PIK3R2)
* PIK3CB group -> AKT2/AKT1/AKT3 (indirect effect)
* AKT2/AKT1/AKT3 -> NFKB1/RELA (indirect effect)
* NFKB1/RELA => TNF; IL1B; IL12A/IL12B; CXCL8; CCL5; 129536645 [CCL3]/129536689 [CCL3]/129536697 [CCL3]; 129536678 [CCL4]
* LY96 --- TLR4
* TLR4 -> MYD88
* MYD88 -> the complex of IRAK1 + IRAK4; FADD
* FADD -> CASP8
* the complex of IRAK1 + IRAK4 -> TRAF6
* TRAF6 -> MAP3K7; IRF5
* MAP3K7 -> IKBKB; MAP2K3/MAP2K6; MAP2K4/MAP2K7 (phosphorylation)
* IKBKB phosphorylates NFKBIA
* NFKBIA -| NFKB1/RELA
* MAP2K4/MAP2K7 phosphorylates MAPK8/MAPK9/MAPK10
* MAPK8/MAPK9/MAPK10 phosphorylates FOS/JUN
* FOS/JUN => TNF; IL1B; IL12A/IL12B; CXCL8; CCL5; 129536645 [CCL3]/129536689 [CCL3]/129536697 [CCL3]; 129536678 [CCL4]
* MAP2K3/MAP2K6 phosphorylates MAPK12 group (MAPK12, MAPK11, MAPK13, MAPK14, 129545108 [P38])
* MAPK12 group -> FOS/JUN
* IRF5 => TNF; IL1B; IL12A/IL12B; CXCL8; CCL5; 129536645 [CCL3]/129536689 [CCL3]/129536697 [CCL3]; 129557109 [IFNA] group (129557109 [IFNA], 129557111 [IFNA], 129557266 [IFNA], 129557270 [IFNA], 129557271 [IFNA], 129557272 [IFNA], 129557274 [IFNA], 129557279 [IFNA], 129557285 [IFNA], 129557286 [IFNA]); 129557110 [IFNB] group (129557110 [IFNB], 129557288 [IFNB], 129557307 [IFNB], 129557308 [IFNB])
* IRF5 is linked to 129536678 [CCL4] (relation type not given)
* TLR6 --- TLR2
* CD14 -> TLR4
* the complex of MYD88 + TIRAP -> TRAF6
* TAB1 --- TAB2; MAP3K7
* the complex of IKBKB + CHUK + IKBKG -> NFKB1
* TLR5 -> MYD88
* RIPK1 -| TRAF6
* MAP3K8 -| NFKB1
* MAP3K8 phosphorylates MAP2K1/MAP2K2
* MAP2K1/MAP2K2 phosphorylates MAPK1/MAPK3
* MAPK1/MAPK3 -> FOS/JUN
* TLR9 -> MYD88
* MYD88 -> IRAK1
* TLR3 -> TICAM1
* TICAM1 -> TRAF3; the complex of TRAF6 + RIPK1
* the complex of TRAF6 + RIPK1 -> MAP3K7
* TRAF3 -> the complex of TBK1 + IKBKE
* the complex of TBK1 + IKBKE -> IRF7; IRF3 (phosphorylation)
* IRF7 => 129557109 [IFNA] group; 129557110 [IFNB] group
* IRF3 => CD40; CD80; CD86; 129557110 [IFNB] group; CXCL10; CXCL11; CXCL9
* TLR7/TLR8 --- MYD88
* IRAK4 --- TRAF6
* IRAK4 -> IRAK1 (phosphorylation)
* IRAK1 -> IRF7 (phosphorylation)
* TRAF6 -> IRF7 (phosphorylation)
* SPP1 -> IRF7
* CHUK phosphorylates IRF7
* 129557109 [IFNA] group -> IFNAR2
* IFNAR2 -> JAK1; TYK2
* TYK2 -> the complex of IRF9 + STAT2 + STAT1
* the complex of IRF9 + STAT2 + STAT1 => CXCL10; CXCL11
* JAK1 -> the complex of IRF9 + STAT2 + STAT1
* 129557110 [IFNB] group -> IFNAR2
* STAT1 => CXCL9

## Genes
* CD86 (129534977): T-lymphocyte activation antigen CD86 isoform X1 [K05413]
* TLR7 (129535062): toll-like receptor 7 isoform X1 [K05404]
* TAB1 (129535825): TGF-beta-activated kinase 1 and MAP3K7-binding protein 1 [K04403]
* TBK1 (129536260): serine/threonine-protein kinase TBK1 isoform X1 [K05410; EC 2.7.11.10]
* IRAK4 (129536594): interleukin-1 receptor-associated kinase 4 isoform X1 [K04733; EC 2.7.11.1]
* 129536645: C-C motif chemokine 3 [K05408]
* 129536678: C-C motif chemokine 4 [K12964]
* 129536689: C-C motif chemokine 3 [K05408]
* 129536697: C-C motif chemokine 3 [K05408]
* CCL5 (129536712): C-C motif chemokine 5 [K12499]
* MAPK12 (129537071): mitogen-activated protein kinase 12 isoform X1 [K04441; EC 2.7.11.24]
* MAPK11 (129537073): mitogen-activated protein kinase 11 isoform X1 [K04441; EC 2.7.11.24]
* STAT2 (129537127): signal transducer and activator of transcription 2 [K11221]
* STAT1 (129537915): signal transducer and activator of transcription 1-alpha/beta [K11220]
* CASP8 (129538041): caspase-8 [K04398; EC 3.4.22.61]
* 129539810: ras-related C3 botulinum toxin substrate 1-like [K04392]
* IL1B (129539906): interleukin-1 beta [K04519]
* CTSK (129540299): cathepsin K [K01371; EC 3.4.22.38]
* JUN (129540610): transcription factor Jun [K04448]
* PIK3R3 (129540801): phosphatidylinositol 3-kinase regulatory subunit gamma isoform X1 [K02649]
* JAK1 (129541821): tyrosine-protein kinase JAK1 [K11217; EC 2.7.10.2]
* TLR2 (129542442): toll-like receptor 2 isoform X1 [K10159]
* MAPK1 (129542485): mitogen-activated protein kinase 1 [K04371; EC 2.7.11.24]
* TNF (129543262): tumor necrosis factor isoform X1 [K03156]
* MAPK13 (129543604): mitogen-activated protein kinase 13 [K04441; EC 2.7.11.24]
* RIPK1 (129543713): receptor-interacting serine/threonine-protein kinase 1 [K02861; EC 2.7.11.1]
* MAPK14 (129543888): mitogen-activated protein kinase 14 isoform X1 [K04441; EC 2.7.11.24]
* MAP2K4 (129544045): dual specificity mitogen-activated protein kinase kinase 4 [K04430; EC 2.7.12.2]
* MAP2K3 (129544242): dual specificity mitogen-activated protein kinase kinase 3 [K04432; EC 2.7.12.2]
* MAP2K6 (129544772): dual specificity mitogen-activated protein kinase kinase 6 isoform X1 [K04433; EC 2.7.12.2]
* 129545108: mitogen-activated protein kinase 14-like [K04441; EC 2.7.11.24]
* MAPK3 (129545501): mitogen-activated protein kinase 3 [K04371; EC 2.7.11.24]
* RAC1 (129545763): ras-related C3 botulinum toxin substrate 1 isoform X1 [K04392]
* IRF3 (129546536): interferon regulatory factor 3 isoform X1 [K05411]
* AKT2 (129546814): RAC-beta serine/threonine-protein kinase [K04456; EC 2.7.11.1]
* PIK3CB (129547146): phosphatidylinositol 4,5-bisphosphate 3-kinase catalytic subunit beta isoform isoform X1 [K00922; EC 2.7.1.153]
* TLR9 (129547610): LOW QUALITY PROTEIN: toll-like receptor 9 [K10161]
* MYD88 (129548144): myeloid differentiation primary response protein MyD88 [K04729]
* IRF7 (129548601): interferon regulatory factor 7 isoform X1 [K09447]
* TOLLIP (129548618): toll-interacting protein [K05402]
* FADD (129548659): FAS-associated death domain protein [K02373]
* RELA (129548767): transcription factor p65 [K04735]
* TIRAP (129548945): toll/interleukin-1 receptor domain-containing adapter protein isoform X1 [K05403]
* TLR3 (129549318): toll-like receptor 3 isoform X1 [K05401]
* IKBKB (129549430): inhibitor of nuclear factor kappa-B kinase subunit beta [K07209; EC 2.7.11.10]
* NFKBIA (129550521): NF-kappa-B inhibitor alpha [K04734]
* TRAF3 (129550678): TNF receptor-associated factor 3 [K03174]
* AKT1 (129550706): RAC-alpha serine/threonine-protein kinase [K04456; EC 2.7.11.1]
* IL12A (129551055): interleukin-12 subunit alpha [K05406]
* PIK3CD (129551508): phosphatidylinositol 4,5-bisphosphate 3-kinase catalytic subunit delta isoform isoform X1 [K00922; EC 2.7.1.153]
* AKT3 (129551602): RAC-gamma serine/threonine-protein kinase isoform X1 [K04456; EC 2.7.11.1]
* TLR5 (129551657): toll-like receptor 5 [K10168]
* IKBKE (129551739): inhibitor of nuclear factor kappa-B kinase subunit epsilon isoform X1 [K07211; EC 2.7.11.10]
* IRF5 (129552632): interferon regulatory factor 5 [K09446]
* IFNAR2 (129552638): interferon receptor 2 [K05131]
* PIK3R1 (129553207): phosphatidylinositol 3-kinase regulatory subunit alpha [K02649]
* TRAF6 (129554762): TNF receptor-associated factor 6 [K03175; EC 2.3.2.27]
* 129554914: ras-related C3 botulinum toxin substrate 1-like [K04392]
* CHUK (129555451): inhibitor of nuclear factor kappa-B kinase subunit alpha isoform X1 [K04467; EC 2.7.11.10]
* MAPK8 (129555633): mitogen-activated protein kinase 8 isoform X1 [K04440; EC 2.7.11.24]
* LBP (129555808): lipopolysaccharide-binding protein [K05399]
* 129557109: interferon alpha [K05414]
* 129557110: interferon beta [K05415]
* 129557111: interferon alpha [K05414]
* TLR4 (129557207): toll-like receptor 4 [K10160]
* 129557266: interferon alpha [K05414]
* 129557270: interferon alpha [K05414]
* 129557271: interferon alpha [K05414]
* 129557272: interferon alpha [K05414]
* 129557274: interferon alpha [K05414]
* 129557279: interferon alpha [K05414]
* 129557285: interferon alpha [K05414]
* 129557286: interferon alpha [K05414]
* 129557288: interferon beta [K05415]
* 129557307: interferon beta [K05415]
* 129557308: interferon beta [K05415]
* MAP2K2 (129558523): dual specificity mitogen-activated protein kinase kinase 2 [K04369; EC 2.7.12.2]
* TYK2 (129558611): non-receptor tyrosine-protein kinase TYK2 isoform X1 [K11219; EC 2.7.10.2]
* MAP2K7 (129558655): dual specificity mitogen-activated protein kinase kinase 7 isoform X1 [K04431; EC 2.7.12.2]
* MAP3K8 (129558685): mitogen-activated protein kinase kinase kinase 8 [K04415; EC 2.7.11.25]
* IL12B (129558692): interleukin-12 subunit beta isoform X1 [K05425]
* TICAM1 (129558739): TIR domain-containing adapter molecule 1 [K05842]
* PIK3R2 (129559156): phosphatidylinositol 3-kinase regulatory subunit beta [K02649]
* CD14 (129559352): monocyte differentiation antigen CD14 isoform X1 [K04391]
* MAPK9 (129559467): mitogen-activated protein kinase 9 isoform X1 [K04440; EC 2.7.11.24]
* LY96 (129560142): lymphocyte antigen 96 isoform X1 [K05400]
* CD80 (129560376): T-lymphocyte activation antigen CD80 isoform X1 [K05412]
* TAB2 (129560692): TGF-beta-activated kinase 1 and MAP3K7-binding protein 2 [K04404]
* MAP3K7 (129560795): mitogen-activated protein kinase kinase kinase 7 [K04427; EC 2.7.11.25]
* TLR6 (129561465): toll-like receptor 6 [K10169]
* TLR1 (129561466): toll-like receptor 1 [K05398]
* MAPK10 (129561625): mitogen-activated protein kinase 10 [K04440; EC 2.7.11.24]
* CXCL9 (129561973): C-X-C motif chemokine 9 [K05416]
* CXCL10 (129561974): C-X-C motif chemokine 10 [K12671]
* CXCL11 (129561975): C-X-C motif chemokine 11 [K12672]
* SPP1 (129562034): osteopontin [K06250]
* CXCL8 (129562064): interleukin-8 [K10030]
* NFKB1 (129562101): nuclear factor NF-kappa-B p105 subunit isoform X1 [K02580]
* MAP2K1 (129562372): dual specificity mitogen-activated protein kinase kinase 1 isoform X1 [K04368; EC 2.7.12.2]
* IRF9 (129562923): interferon regulatory factor 9 isoform X1 [K04693]
* FOS (129563123): protein c-Fos [K04379]
* 129563423: lipopolysaccharide-binding protein-like [K05399]
* IKBKG (129564146): NF-kappa-B essential modulator isoform X1 [K07210]
* CD40 (129564291): tumor necrosis factor receptor superfamily member 5 isoform X1 [K03160]
* TLR8 (129564615): toll-like receptor 8 [K10170]
* IRAK1 (129564634): interleukin-1 receptor-associated kinase 1 isoform X1 [K04730; EC 2.7.11.1]

## Related pathways
* MAPK signaling pathway; Cytokine-cytokine receptor interaction; NF-kappa B signaling pathway; Ubiquitin mediated proteolysis; PI3K-Akt signaling pathway; Apoptosis; Complement and coagulation cascades; JAK-STAT signaling pathway
